Organism: Campylobacter upsaliensis. Proteins placed by automatic annotation (unreviewed entries).

Member. Genes: hypF (CT510_02885, A0A5L4KHR1)
  C-terminal L-cysteinyl-[HypE protein] + carbamoyl phosphate + ATP + H2O = C-terminal S-carboxamide-L-cysteinyl-[HypE protein] + AMP + phosphate + diphosphate + H(+) [RHEA:55636]

Pathway: [NiFe] hydrogenase maturation (protein modification) in Campylobacter upsaliensis.
